fatty acid beta-oxidation VI (peroxisome) in Oribacterium sp. NK2B42
Subsystem of Oribacterium_sp._NK2B42_[OrispNK2B42_FD]-draft (thh32/MiMiC2), a genome-scale metabolic model of Oribacterium sp. NK2B42. It holds 37 reactions and 4 genes.

1. (S)-3-Hydroxybutanoyl-CoA:NAD+ oxidoreductase, EC 1.1.1.35
   NAD + (S)-3-Hydroxybutyryl-CoA ⇌ H+ + NADH + Acetoacetyl-CoA  (cytosol)
   Genes: scaffold00002_26389_27306

2. (S)-3-Hydroxyhexadecanoyl-CoA:NAD+ oxidoreductase, EC 1.1.1.35
   NAD + (S)-3-Hydroxyhexadecanoyl-CoA ⇌ H+ + NADH + 3-Oxopalmitoyl-CoA  (cytosol)
   Genes: scaffold00002_26389_27306

3. myristoyl-CoA:acetylCoA C-myristoyltransferase, EC 2.3.1.16
   Acetyl-CoA + Myristoyl-CoA ⇌ CoA + 3-Oxopalmitoyl-CoA  (cytosol)
   Genes: scaffold00035_1655_468

4. (S)-3-Hydroxydodecanoyl-CoA:NAD+ oxidoreductase, EC 1.1.1.35
   NAD + (S)-3-Hydroxydodecanoyl-CoA ⇌ H+ + NADH + 3-Oxododecanoyl-CoA  (cytosol)
   Genes: scaffold00002_26389_27306

5. Decanoyl-CoA:acetyl-CoA C-acyltransferase, EC 2.3.1.16
   Acetyl-CoA + Decanoyl-CoA ⇌ CoA + 3-Oxododecanoyl-CoA  (cytosol)
   Genes: scaffold00035_1655_468

6. (S)-Hydroxydecanoyl-CoA:NAD+ oxidoreductase, EC 1.1.1.35
   NAD + (S)-Hydroxydecanoyl-CoA ⇌ H+ + NADH + 3-Oxodecanoyl-CoA  (cytosol)
   Genes: scaffold00002_26389_27306

7. Octanoyl-CoA:acetyl-CoA C-acyltransferase, EC 2.3.1.16
   Acetyl-CoA + Octanoyl-CoA ⇌ CoA + 3-Oxodecanoyl-CoA  (cytosol)
   Genes: scaffold00035_1655_468

8. (S)-Hydroxyoctanoyl-CoA:NAD+ oxidoreductase, EC 1.1.1.35
   NAD + (S)-Hydroxyoctanoyl-CoA ⇌ H+ + NADH + 3-Oxooctanoyl-CoA  (cytosol)
   Genes: scaffold00002_26389_27306

9. Hexanoyl-CoA:acetyl-CoA C-acyltransferase, EC 2.3.1.16
   Acetyl-CoA + Hexanoyl-CoA ⇌ CoA + 3-Oxooctanoyl-CoA  (cytosol)
   Genes: scaffold00035_1655_468

10. (S)-Hydroxyhexanoyl-CoA:NAD+ oxidoreductase, EC 1.1.1.35
   NAD + (S)-Hydroxyhexanoyl-CoA ⇌ H+ + NADH + 3-Oxohexanoyl-CoA  (cytosol)
   Genes: scaffold00002_26389_27306

11. butanoyl-CoA:acetyl-CoA C-butanoyltransferase, EC 2.3.1.16
   Acetyl-CoA + Butyryl-CoA ⇌ CoA + 3-Oxohexanoyl-CoA  (cytosol)
   Genes: scaffold00035_1655_498

12. 3alpha,7alpha,24-trihydroxy-5beta-cholestanoyl-CoA:NAD+ oxidoreductase, EC 1.1.1.35
   NAD + 3alpha,7alpha,24-Trihydroxy-5beta-cholestanoyl-CoA ⇌ H+ + NADH + 3alpha,7alpha-Dihydroxy-5beta-24-oxocholestanoyl-CoA  (cytosol)
   Genes: scaffold00002_26389_27306

13. acetyl-CoA C-acyltransferase, putative / 3-ketoacyl-CoA thiolase, putative, EC 2.3.1.16
   CoA + 3alpha,7alpha-Dihydroxy-5beta-24-oxocholestanoyl-CoA → Propionyl-CoA + Chenodeoxyglycocholoyl-CoA  (cytosol)
   Genes: scaffold00035_1655_468

14. acetyl-CoA:propanoyl-CoA 2-C-acetyltransferase, EC 2.3.1.16
   Acetyl-CoA + Propionyl-CoA ⇌ CoA + 2-Methylacetoacetyl-CoA  (cytosol)
   Genes: scaffold00035_1655_468

15. 3alpha,7alpha,12alpha,24-tetrahydroxy-5beta-cholestanoyl-CoA:NAD+ oxidoreductase, EC 1.1.1.35
   NAD + 3alpha,7alpha,12alpha,24-Tetrahydroxy-5beta-cholestanoyl-CoA ⇌ H+ + NADH + 3alpha,7alpha,12alpha-Trihydroxy-5beta-24-oxocholestanoyl-CoA  (cytosol)
   Genes: scaffold00002_26389_27306

16. 3alpha,7alpha,12alpha,24-tetrahydroxy-5beta-cholestanoyl-CoA:NAD+ oxidoreductase, EC 1.1.1.35
   NAD + (24R,25R)-3alpha,7alpha,12alpha,24-Tetrahydroxy-5beta-cholestan-26- oyl-CoA ⇌ H+ + NADH + 3alpha,7alpha,12alpha-Trihydroxy-5beta-24-oxocholestanoyl-CoA  (cytosol)
   Genes: scaffold00002_26389_27306

17. rxn03796, EC 2.3.1.16
   CoA + Benzoyl acetyl-CoA ⇌ H+ + Acetyl-CoA + Benzoyl-CoA  (cytosol)
   Genes: scaffold00035_1655_468

18. Acyl-CoA:acetyl-CoA C-acyltransferase, EC 2.3.1.16
   Acetyl-CoA + Acyl-CoA ⇌ CoA + 3-Oxoacyl-CoA  (cytosol)
   Genes: scaffold00035_1655_468

19. (3S)-3-Hydroxyacyl-CoA:NAD+ oxidoreductase, EC 1.1.1.35
   NAD + (S)-3-Hydroxyacyl-CoA ⇌ H+ + NADH + 3-Oxoacyl-CoA  (cytosol)
   Genes: scaffold00002_26389_27306

20. Lauroyl-CoA:acetyl-CoA C-acyltransferase, EC 2.3.1.16
   Acetyl-CoA + Lauroyl-CoA ⇌ CoA + 3-Oxotetradecanoyl-CoA  (cytosol)
   Genes: scaffold00035_1655_468

21. (S)-3-Hydroxytetradecanoyl-CoA:NAD+ oxidoreductase, EC 1.1.1.35
   H+ + NADH + 3-Oxotetradecanoyl-CoA → NAD + (S)-3-Hydroxytetradecanoyl-CoA  (cytosol)
   Genes: scaffold00002_26389_27306

22. rxn07681, EC 2.3.1.16
   Acetyl-CoA + OPC6-CoA ⇌ CoA + 3-Oxo-OPC8-CoA  (cytosol)
   Genes: scaffold00035_1655_468

23. rxn07680, EC 1.1.1.35
   NAD + 3-Hydroxy-OPC8-CoA ⇌ H+ + NADH + 3-Oxo-OPC8-CoA  (cytosol)
   Genes: scaffold00002_26389_27306

24. rxn07685, EC 2.3.1.16
   Acetyl-CoA + OPC4-CoA ⇌ CoA + 3-Oxo-OPC6-CoA  (cytosol)
   Genes: scaffold00035_1655_468

25. rxn07684, EC 1.1.1.35
   NAD + 3-Hydroxy-OPC6-CoA ⇌ H+ + NADH + 3-Oxo-OPC6-CoA  (cytosol)
   Genes: scaffold00002_26389_27306

26. rxn07689, EC 2.3.1.16
   Acetyl-CoA + (+)-7-Isojasmonic acid CoA ⇌ CoA + 3-Oxo-OPC4-CoA  (cytosol)
   Genes: scaffold00035_1655_468

27. rxn07688, EC 1.1.1.35
   NAD + 3-Hydroxy-OPC4-CoA ⇌ H+ + NADH + 3-Oxo-OPC4-CoA  (cytosol)
   Genes: scaffold00002_26389_27306

28. rxn07727, EC 2.3.1.16
   Acetyl-CoA + (4Z,7Z,10Z,13Z,16Z,19Z)-Docosahexaenoyl-CoA ⇌ CoA + (6Z,9Z,12Z,15Z,18Z,21Z)-3-Oxotetracosahexa-6,9,12,15,18,21-enoyl-CoA  (cytosol)
   Genes: scaffold00035_1655_468

29. rxn07743, EC 2.3.1.16
   Acetyl-CoA + (4Z,7Z,10Z,13Z,16Z)-Docosapentaenoyl-CoA ⇌ CoA + (6Z,9Z,12Z,15Z,18Z)-3-Oxotetracosapenta-6,9,12,15,18-enoyl-CoA  (cytosol)
   Genes: scaffold00035_1655_468

30. 7-methyl-3-oxo-6-octenoyl-CoA:acetyl-CoA C-acyltransferase, EC 2.3.1.16
   CoA + 7-Methyl-3-oxo-6-octenoyl-CoA ⇌ Acetyl-CoA + 5-Methylhex-4-enoyl-CoA  (cytosol)
   Genes: scaffold00035_1655_468

31. 3-methylcrotonyl-CoA:acetyl-CoA C-acyltransferase, EC 2.3.1.16
   CoA + 5-Methyl-3-oxo-4-hexenoyl-CoA ⇌ H+ + Acetyl-CoA + Dimethylacryloyl-CoA  (cytosol)
   Genes: scaffold00035_1655_468

32. (3S)-3-Hydroxyacyl-CoA:NAD+ oxidoreductase, EC 1.1.1.35
   NAD + (Hydroxymethylphenyl)succinyl-CoA ⇌ H+ + NADH + Benzoylsuccinyl-CoA  (cytosol)
   Genes: scaffold00002_26389_27306

33. (S)-3-hydroxyacyl-CoA:NAD+ oxidoreductase, EC 1.1.1.157
   H+ + NADH + 3-Oxoadipyl-CoA → NAD + (3S)-3-Hydroxyadipyl-CoA  (cytosol)
   Genes: scaffold00002_26389_27306 or scaffold00061_8722_7895

34. 3-hydroxy-5-methylhex-4-enoyl-CoA:NAD+ oxidoreductase, EC 1.1.1.35
   NAD + 3-Hydroxy-5-methylhex-4-enoyl-CoA ⇌ H+ + NADH + 5-Methyl-3-oxo-4-hexenoyl-CoA  (cytosol)
   Genes: scaffold00002_26389_27306

35. 3-hydroxyacyl-CoA dehydrogenase (3-oxooctadecanoyl-CoA), EC 1.1.1.35
   NAD + (S)-3-Hydroxyoctadecanoyl-CoA → H+ + NADH + 3-Oxostearoyl-CoA  (cytosol)
   Genes: scaffold00002_26389_27306

36. 3-ketoacyl-CoA thiolase, EC 2.3.1.16
   CoA + 3-Oxostearoyl-CoA → H+ + Acetyl-CoA + Palmitoyl-CoA  (cytosol)
   Genes: scaffold00035_1655_468

37. 3-Hydroxy-2-methylpropanoate:NAD+ oxidoreductase, EC 1.1.1.35
   NAD + (2R)-3-hydroxy-2-methylpropanoate ⇌ H+ + NADH + (2S)-2-methyl-3-oxopropanoate  (cytosol)
   Genes: scaffold00002_26389_27306